Organism: Rattus norvegicus (translated from human by orthology)

Regulation collected from pathway and interaction resources:
- [this gene product] acts on [this gene product] [CellChatDB; PMID 32694982, 35253643]
- Binding partners, no direction known: Pstpip1 [HuRI, IntAct; PMID 25416956, 32296183]

Target: A6J376
Identifier: A6J376